L-phenylalanine biosynthesis in Polynucleobacter tropicus

Class: Amino-acid biosynthesis. Proteins placed by automatic annotation (unreviewed entries).

Sub-pathway: phenylpyruvate from prephenate
Step 1 of 1: prephenate dehydratase (EC 4.2.1.51); chorismate mutase (EC 5.4.99.5). Genes: DCO17_02475 (A0A6M9PP99)
  prephenate + H(+) = 3-phenylpyruvate + CO2 + H2O [RHEA:21648]
  chorismate = prephenate [RHEA:13897]
